Protein homeostasis > ubiquitin-proteasome system > ubiquitin-fold protein conjugation > Cullin-based ubiquitylation complexes > CUL3-BTB E3 ubiquitin ligase complexes > BTB/POZ substrate adaptor activities > substrate adaptor (AHT)
Beta vulgaris, MapMan bin assignment (PLAZA 5.0)

Identifier: 19.2.2.8.2.2.7
Parent bin: Protein homeostasis > ubiquitin-proteasome system > ubiquitin-fold protein conjugation > Cullin-based ubiquitylation complexes > CUL3-BTB E3 ubiquitin ligase complexes > BTB/POZ substrate adaptor activities

Genes assigned to this bin (4):
EL10Ac1g01021, EL10Ac1g01369, EL10Ac2g04288, EL10Ac4g07511
